EMBL GEMs Flavobacterium marinum CGMCC 1 10825: Nucleotide Salvage Pathway
Organism: Flavobacterium marinum CGMCC 1 10825
81 reactions and 35 genes.
The model file names no subsystems; reactions are grouped by the subsystem or pathway that their identifiers have in BiGG, VMH, KEGG or MetaCyc, so a group may be only a fragment of its pathway.

- 3'-GMP + H2O => Guanosine + Phosphate in the periplasm. 3'-nucleotidase (GMP) (periplasm) (EC 3.1.3.6), no gene assigned.
- AMP + ATP <=> 2 ADP in the cytosol. Adenylate kinase (EC 2.7.4.3), encoded by WP_091102585.1.
- AMP + GTP <=> ADP + GDP in the cytosol. Adentylate kinase (GTP) (EC 2.7.4.4), encoded by WP_091096231.1 or WP_091102585.1.
- ADPribose + H2O => AMP + 2 H+ + Alpha-D-Ribose 5-phosphate in the cytosol. ADPribose diphosphatase (EC 3.6.1.13), encoded by WP_091097145.1.
- 2 ATP + H+ => P1,P4-Bis(5'-adenosyl) tetraphosphate + Diphosphate in the cytosol. Ap4A synthetase (EC 2.7.7), encoded by WP_091098026.1.
- P1,P4-Bis(5'-adenosyl) tetraphosphate + H2O => 2 ADP + 2 H+ in the cytosol. Ap4A hydrolase (EC 3.6.1.41), no gene assigned.
- ATP + H+ + H2O => ITP + Ammonium in the cytosol. ATP amine hydrolysis (spontaneous) (EC 3.5.4.18), spontaneous (no gene).
- AMP + ITP <=> ADP + IDP in the cytosol. Adentylate kinase (ITP), encoded by WP_091102585.1.
- H2O + ITP => H+ + IDP + Phosphate in the cytosol. Nucleoside-triphosphatase (ITP) (EC 3.6.1.5), encoded by WP_091095184.1.
- H2O + ITP => H+ + IMP + Diphosphate in the cytosol. Nucleoside triphosphate pyrophosphorylase (itp) (EC 3.6.1.8), encoded by WP_091095646.1 or WP_091101902.1.
- H2O + IMP => Inosine + Phosphate in the cytosol. 5'-nucleotidase (IMP) (EC 3.1.3.5), encoded by WP_091100145.1 or WP_091100753.1.
- Inosine + Phosphate <=> Hypoxanthine + Alpha-D-Ribose 1-phosphate in the cytosol. Purine-nucleoside phosphorylase (Inosine) (EC 2.4.2.15), no gene assigned.
- Deoxyinosine + Phosphate <=> 2-Deoxy-D-ribose 1-phosphate + Hypoxanthine in the cytosol. Purine-nucleoside phosphorylase (Deoxyinosine) (EC 2.4.2.4), no gene assigned.
- Deoxyadenosine + Phosphate <=> 2-Deoxy-D-ribose 1-phosphate + Adenine in the cytosol. Purine-nucleoside phosphorylase (Deoxyadenosine) (EC 2.4.2.1), no gene assigned.
- Adenosine + Phosphate <=> Adenine + Alpha-D-Ribose 1-phosphate in the cytosol. Purine-nucleoside phosphorylase (Adenosine) (EC 2.4.2.1), no gene assigned.
- CMP + H2O => Cytosine + Alpha-D-Ribose 5-phosphate in the cytosol. CMP nucleosidase (EC 3.2.2.10), no gene assigned.
- Cytosine + H+ + H2O => Ammonium + Uracil in the cytosol. Cytosine deaminase (EC 3.5.4.1), encoded by WP_091097361.1.
- 5-Phospho-alpha-D-ribose 1-diphosphate + Uracil => Diphosphate + UMP in the cytosol. Uracil phosphoribosyltransferase (EC 2.4.2.9), encoded by WP_091095934.1 or WP_091096386.1 or WP_091102934.1.
- H2O + UMP => Phosphate + Uridine in the cytosol. 5'-nucleotidase (UMP) (EC 3.1.3.5), encoded by WP_091100142.1 or WP_091100145.1 or WP_091100753.1 or WP_091100823.1.
- ATP + Uridine => ADP + H+ + UMP in the cytosol. Uridine kinase  ATPUridine (EC 2.7.1.48), encoded by WP_091098311.1.
- ATP + UMP <=> ADP + UDP in the cytosol. UMP kinase (EC 2.7.4.4), encoded by WP_091097577.1 or WP_091102746.1.
- GTP + Uridine => GDP + H+ + UMP in the cytosol. Uridine kinase (GTP:Uridine) (EC 2.7.1.48), encoded by WP_091098311.1.
- ATP + CMP <=> ADP + CDP in the cytosol. Cytidylate kinase (CMP) (EC 2.7.4.25), encoded by WP_091097577.1.
- ATP + CDP <=> ADP + CTP in the cytosol. Nucleoside-diphosphate kinase (ATP:CDP) (EC 2.7.4.6), encoded by WP_091102645.1.
- CTP + H2O => CDP + H+ + Phosphate in the cytosol. Nucleoside-triphosphatase (CTP) (EC 3.6.1.5), encoded by WP_091095184.1.
- CDP + H+ + Phosphoenolpyruvate => CTP + Pyruvate in the cytosol. Pyruvate kinase(4) (EC 2.7.1.40), encoded by WP_091099289.1.
- CTP + H2O => CMP + H+ + Diphosphate in the cytosol. Nucleoside triphosphate pyrophosphorylase (ctp) (EC 3.6.1.8), encoded by WP_091100225.1 or WP_091101902.1.
- CTP + Reduced thioredoxin => DCTP + H2O + Oxidized thioredoxin in the cytosol. Ribonucleoside triphosphate reductase  CTP (EC 1.17.4.2), encoded by WP_091095226.1.
- ATP + DCDP <=> ADP + DCTP in the cytosol. Nucleoside-diphosphate kinase (ATP:dCDP) (EC 2.7.4.6), encoded by WP_091102645.1.
- DCTP + H2O => DCMP + H+ + Diphosphate in the cytosol. Nucleoside triphosphate pyrophosphorylase (dctp) (EC 3.6.1.65), encoded by WP_091100225.1 or WP_091101902.1.
- ATP + DCMP <=> ADP + DCDP in the cytosol. Cytidylate kinase (dCMP) (EC 2.7.4.25), encoded by WP_091097577.1.
- DCMP + H2O => Deoxycytidine + Phosphate in the cytosol. 5'-nucleotidase (dCMP) (EC 3.1.3.89), encoded by WP_091100142.1 or WP_091100753.1.
- CDP + Reduced thioredoxin => DCDP + H2O + Oxidized thioredoxin in the cytosol. Ribonucleoside-diphosphate reductase (CDP) (EC 1.17.4.1), encoded by WP_091096100.1 or WP_091101335.1 or WP_091101885.1 or WP_091101897.1.
- GTP + H+ + H2O => Ammonium + XTP in the cytosol. GTP amine hydrolysis (spontaneous), spontaneous (no gene).
- H2O + XTP => H+ + Diphosphate + Xanthosine 5'-phosphate in the cytosol. Nucleoside triphosphate pyrophosphorylase (xtp) (EC 3.6.1.66), encoded by WP_091095646.1.
- H2O + Xanthosine 5'-phosphate => Phosphate + Xanthosine in the cytosol. 5'-nucleotidase (XMP) (EC 3.1.3.5), encoded by WP_091100142.1 or WP_091100145.1 or WP_091100753.1.
- ATP + GDP <=> ADP + GTP in the cytosol. Nucleoside-diphosphate kinase (ATP:GDP) (EC 2.7.4.6), encoded by WP_091102645.1.
- ATP + UDP <=> ADP + UTP in the cytosol. Nucleoside-diphosphate kinase (ATP:UDP) (EC 2.7.4.6), encoded by WP_091102645.1.
- H2O + UTP => H+ + Diphosphate + UMP in the cytosol. Nucleoside triphosphate pyrophosphorylase (utp) (EC 3.6.1.8), encoded by WP_091101902.1.
- Reduced thioredoxin + UTP => DUTP + H2O + Oxidized thioredoxin in the cytosol. Ribonucleoside triphosphate reductase  UTP (EC 1.17.4.2), encoded by WP_091095226.1.
- DUTP + H2O => DUMP + H+ + Diphosphate in the cytosol. DUTP diphosphatase (EC 3.6.1.23), encoded by WP_091095996.1 or WP_091101902.1.
- DUMP + H2O => Deoxyuridine + Phosphate in the cytosol. 5'-nucleotidase (dUMP) (EC 3.1.3.89), encoded by WP_091100142.1 or WP_091100753.1 or WP_091100823.1.
- ATP + Deoxyuridine => ADP + DUMP + H+ in the cytosol. Deoxyuridine kinase (ATP:Deoxyuridine) (EC 2.7.1.21), encoded by WP_091100236.1.
- DUMP + 5,10-Methylenetetrahydrofolate => 7,8-Dihydrofolate + DTMP in the cytosol. Thymidylate synthase (EC 2.1.1.45), encoded by WP_091095287.1 or WP_091099544.1.
- ATP + DTMP <=> ADP + DTDP in the cytosol. DTMP kinase (EC 2.7.4.9), no gene assigned.
- ATP + DTDP <=> ADP + DTTP in the cytosol. Nucleoside-diphosphate kinase (ATP:dTDP) (EC 2.7.4.6), encoded by WP_091102645.1.
- DTTP + H2O => DTMP + H+ + Diphosphate in the cytosol. Nucleoside triphosphate pyrophosphorylase (dttp) (EC 3.6.1.19), encoded by WP_091101902.1.
- DTMP + H2O => Phosphate + Thymidine in the cytosol. 5'-nucleotidase (dTMP) (EC 3.1.3.89), encoded by WP_091100142.1 or WP_091100753.1 or WP_091100823.1.
- ATP + Thymidine => ADP + DTMP + H+ in the cytosol. Thymidine kinase (ATP:thymidine) (EC 2.7.1.21), encoded by WP_091100236.1.
- ATP + DUMP <=> ADP + DUDP in the cytosol. Uridylate kinase (dUMP) (EC 2.7.4.9), encoded by WP_091097577.1.
- ATP + DUDP <=> ADP + DUTP in the cytosol. Nucleoside-diphosphate kinase (ATP:dUDP) (EC 2.7.4.6), encoded by WP_091102645.1.
- ATP + H+ + Nicotinate D-ribonucleotide <=> Deamino-NAD+ + Diphosphate in the cytosol. Nicotinate-nucleotide adenylyltransferase (EC 2.7.7.18), encoded by WP_091096233.1.
- CMP + H2O => Cytidine + Phosphate in the cytosol. 5'-nucleotidase (CMP) (EC 3.1.3.91), encoded by WP_091100142.1 or WP_091100145.1 or WP_091100753.1.
- Cytidine + GTP => CMP + GDP + H+ in the cytosol. Cytidine kinase (GTP) (EC 2.7.1.48), encoded by WP_091098311.1.
- AMP + H2O => Adenosine + Phosphate in the cytosol. 5'-nucleotidase (AMP) (EC 3.1.3.5), encoded by WP_091100142.1 or WP_091100145.1 or WP_091100753.1.
- Adenosine + ATP => ADP + AMP + H+ in the cytosol. Adenosine kinase (EC 2.7.1.74), encoded by WP_091095281.1 or WP_091099312.1 or WP_091102585.1.
- GTP + H2O => GDP + H+ + Phosphate in the cytosol. Nucleoside-triphosphatase (GTP) (EC 3.6.5.6), encoded by WP_091095184.1.
- GTP + H2O => GMP + H+ + Diphosphate in the cytosol. Nucleoside triphosphate pyrophosphorylase (gtp) (EC 3.6.1.8), encoded by WP_091101902.1.
- ATP + GMP <=> ADP + GDP in the cytosol. Guanylate kinase (GMP:ATP) (EC 2.7.4.8), encoded by WP_091096231.1.
- GMP + H2O => Guanosine + Phosphate in the cytosol. 5'-nucleotidase (GMP) (EC 3.1.3.5), encoded by WP_091100142.1 or WP_091100145.1 or WP_091100753.1.
- ATP + Guanosine => ADP + GMP + H+ in the cytosol. Guanosine kinase (EC 2.7.1.73), no gene assigned.
- ATP + H2O => AMP + H+ + Diphosphate in the cytosol. Nucleoside triphosphate pyrophosphorylase (atp) (EC 3.6.1.8), encoded by WP_091101902.1.
- H+ + Phosphoenolpyruvate + UDP => Pyruvate + UTP in the cytosol. Pyruvate kinase(2) (EC 2.7.1.40), encoded by WP_091099289.1.
- GDP + H+ + Phosphoenolpyruvate => GTP + Pyruvate in the cytosol. Pyruvate kinase(3) (EC 2.7.1.40), encoded by WP_091099289.1.
- ADP + Reduced thioredoxin => DADP + H2O + Oxidized thioredoxin in the cytosol. Ribonucleoside-diphosphate reductase (ADP) (EC 1.17.4.1), encoded by WP_091096100.1 or WP_091101335.1 or WP_091101885.1 or WP_091101897.1.
- ATP + DAMP <=> ADP + DADP in the cytosol. Deoxyadenylate kinase (EC 2.7.4.3), encoded by WP_091096609.1 or WP_091102585.1.
- ATP + DADP <=> ADP + DATP in the cytosol. Nucleoside-diphosphate kinase (ATP:dADP) (EC 2.7.4.6), encoded by WP_091102645.1.
- DATP + H+ + H2O => DITP + Ammonium in the cytosol. DATP amine hydrolysis (spontaneous), spontaneous (no gene).
- DITP + H2O => DIMP + H+ + Diphosphate in the cytosol. Nucleoside triphosphate pyrophosphorylase (ditp) (EC 3.6.1.66), encoded by WP_091095646.1 or WP_091101902.1.
- DIMP + H2O => Deoxyinosine + Phosphate in the cytosol. 5'-nucleotidase (dIMP), no gene assigned.
- DATP + H2O => DAMP + H+ + Diphosphate in the cytosol. Nucleoside triphosphate pyrophosphorylase (datp) (EC 3.6.1.19), encoded by WP_091101902.1.
- DAMP + H2O => Deoxyadenosine + Phosphate in the cytosol. 5'-nucleotidase (dAMP) (EC 3.1.3.89), encoded by WP_091100142.1 or WP_091100753.1.
- GDP + Reduced thioredoxin => DGDP + H2O + Oxidized thioredoxin in the cytosol. Ribonucleoside-diphosphate reductase (GDP) (EC 1.17.4.1), encoded by WP_091096100.1 or WP_091101335.1 or WP_091101885.1 or WP_091101897.1.
- ATP + DGMP <=> ADP + DGDP in the cytosol. Deoxyguanylate kinase (dGMP:ATP) (EC 2.7.4.8), encoded by WP_091096231.1.
- ATP + DGDP <=> ADP + DGTP in the cytosol. Nucleoside-diphosphate kinase (ATP:dGDP) (EC 2.7.4.6), encoded by WP_091102645.1.
- DGTP + H2O => DGMP + H+ + Diphosphate in the cytosol. Nucleoside triphosphate pyrophosphorylase (dgtp) (EC 3.6.1.19), encoded by WP_091101902.1.
- DGMP + H2O => Deoxyguanosine + Phosphate in the cytosol. 5'-nucleotidase (dGMP) (EC 3.1.3.89), encoded by WP_091100142.1 or WP_091100753.1.
- DGTP + H2O => Deoxyguanosine + Inorganic triphosphate in the cytosol. Nucleoside triphosphate tripolyhydrolase (EC 3.1.5.1), encoded by WP_091098414.1.
- Reduced thioredoxin + UDP => DUDP + H2O + Oxidized thioredoxin in the cytosol. Ribonucleoside-diphosphate reductase (UDP) (EC 1.17.4.1), encoded by WP_091096100.1 or WP_091101335.1 or WP_091101885.1 or WP_091101897.1.
- ATP + Reduced thioredoxin => DATP + H2O + Oxidized thioredoxin in the cytosol. Ribonucleoside triphosphate reductase  ATP (EC 1.17.4.2), encoded by WP_091095226.1.
- GTP + Reduced thioredoxin => DGTP + H2O + Oxidized thioredoxin in the cytosol. Ribonucleoside triphosphate reductase  GTP (EC 1.17.4.2), encoded by WP_091095226.1.